Ectoine biosynthesis in Rhizobium chutanense

Class: Amine and polyamine biosynthesis. Proteins placed by automatic annotation (unreviewed entries).

Sub-pathway: L-ectoine from L-aspartate 4-semialdehyde
Step 3 of 3: ectoine synthase (EC 4.2.1.108). Genes: ectC (CO666_06890, A0A2A6JGA7)
  (2S)-4-acetamido-2-aminobutanoate = L-ectoine + H2O [RHEA:17281]
